A KEGG organism pathway
Organism: Lacticaseibacillus chiayiensis (Prokaryotes > Bacteria > Bacilli > Lacticaseibacillus)
Derived from the reference map by orthology, which does not show that the pathway is active here.

Reaction sequence 1 (genes listed for only part of it)
1. CO2 + D-Ribulose 1,5-bisphosphate => 3-Phospho-D-glycerate. Reaction R00024. No gene is listed for this step.
2. 3-Phospho-D-glycerate => 3-Phospho-D-glyceroyl phosphate. ATP + 3-Phospho-D-glycerate <=> ADP + 3-Phospho-D-glyceroyl phosphate (R01512, EC 2.7.2.3). Catalysed by phosphoglycerate kinase: KG086_04030.
3. 3-Phospho-D-glyceroyl phosphate => D-Glyceraldehyde 3-phosphate. D-Glyceraldehyde 3-phosphate + Orthophosphate + NAD+ <=> 3-Phospho-D-glyceroyl phosphate + NADH + H+ (R01061, EC 1.2.1.12). Catalysed by glyceraldehyde 3-phosphate dehydrogenase (phosphorylating): gap (KG086_04025).
4. D-Glyceraldehyde 3-phosphate <=> Glycerone phosphate (R01015, EC 5.3.1.1). Catalysed by triosephosphate isomerase (TIM): tpiA (KG086_04035), KG086_12570.
5. D-Glyceraldehyde 3-phosphate + Glycerone phosphate => D-Fructose 1,6-bisphosphate. D-Fructose 1,6-bisphosphate <=> Glycerone phosphate + D-Glyceraldehyde 3-phosphate (R01068, EC 4.1.2.13). Catalysed by fructose-bisphosphate aldolase, class II: KG086_01505, fba (KG086_01865).
6. D-Fructose 1,6-bisphosphate => D-Fructose 6-phosphate. D-Fructose 1,6-bisphosphate + H2O <=> D-Fructose 6-phosphate + Orthophosphate (R00762, EC 3.1.3.11). Catalysed by fructose-1,6-bisphosphatase III: KG086_08850.
7. D-Fructose 6-phosphate + D-Glyceraldehyde 3-phosphate => D-Erythrose 4-phosphate + D-Xylulose 5-phosphate. Reaction R01067. No gene is listed for this step.
8. D-Erythrose 4-phosphate + Glycerone phosphate => Sedoheptulose 1,7-bisphosphate. Sedoheptulose 1,7-bisphosphate <=> Glycerone phosphate + D-Erythrose 4-phosphate (R01829, EC 4.1.2.13). Catalysed by fructose-bisphosphate aldolase, class II: KG086_01505, fba.
9. From the product of step 7: D-Erythrose 4-phosphate + D-Fructose 6-phosphate => Sedoheptulose 7-phosphate + D-Glyceraldehyde 3-phosphate. Reaction R08575. No gene is listed for this step.
10. From the product of step 8: Sedoheptulose 1,7-bisphosphate => Sedoheptulose 7-phosphate. Reaction R01845. No gene is listed for this step.
11. Sedoheptulose 7-phosphate + D-Glyceraldehyde 3-phosphate => D-Ribose 5-phosphate + D-Xylulose 5-phosphate. Reaction R01641. No gene is listed for this step.
12. D-Ribose 5-phosphate <=> D-Ribulose 5-phosphate (R01056, EC 5.3.1.6). Catalysed by ribose 5-phosphate isomerase A: rpiA (KG086_12350).
13. From the product of step 11: D-Xylulose 5-phosphate => D-Ribulose 5-phosphate. D-Ribulose 5-phosphate <=> D-Xylulose 5-phosphate (R01529, EC 5.1.3.1). Catalysed by ribulose-phosphate 3-epimerase: KG086_07110.
14. D-Ribulose 5-phosphate => D-Ribulose 1,5-bisphosphate. Reaction R01523. No gene is listed for this step.

Further reactions
  Pyruvate => Phosphoenolpyruvate. ATP + Pyruvate + Orthophosphate <=> AMP + Phosphoenolpyruvate + Diphosphate (R00206, EC 2.7.9.1). Catalysed by pyruvate, orthophosphate dikinase: ppdK (KG086_10345).
  Oxaloacetate => Phosphoenolpyruvate. ATP + Oxaloacetate <=> ADP + Phosphoenolpyruvate + CO2 (R00341, EC 4.1.1.49). Catalysed by phosphoenolpyruvate carboxykinase (ATP): KG086_08055.

The pathway described above: Carbon fixation in photosynthetic organisms - Lacticaseibacillus chiayiensis
KEGG pathway lchi00710
Class: Metabolism > Energy metabolism
